Lipoprotein biosynthesis (signal peptide cleavage) in Rhodococcus equi 103S

Class: Protein modification. Proteins placed by automatic annotation (unreviewed entries).

Other members. Genes: lspA (REQ_27630, A0A3S5Y8F8)
